Organism: Vanilla planifolia
Source: MapMan bin assignment (PLAZA 5.0)

P-coumarate:CoA ligase (4):
HPP92_015230 HPP92_010485 HPP92_014699 HPP92_017411

MapMan bin: Coenzyme metabolism > prenylquinone biosynthesis > 4-hydroxybenzoate biosynthesis
Identifier: 7.8.1
Parent bin: Coenzyme metabolism > prenylquinone biosynthesis
Child terms with annotated genes: Coenzyme metabolism > prenylquinone biosynthesis > 4-hydroxybenzoate biosynthesis > p-coumarate:CoA ligase (4CL) (4)
